Heme biosynthesis in Nitrospira defluvii

Genome GCA_000196815.1 (Other_Bacteria); 11 of 14 orthologous groups present.

- GlnS, Glutamyl-tRNA synthetase (COG0008; EC 6.1.1.17): NIDE4016 (CBK43685.1, 567 aa), NIDE4019 (CBK43688.1, 471 aa)
- HemA, Glutamyl-tRNA reductase (COG0373; EC 1.2.1.70): NIDE2745 (CBK42451.1, 468 aa)
- HemL, Glutamate-1-semialdehyde aminotransferase (COG0001; EC 5.4.3.8): NIDE4293 (CBK43955.1, 427 aa)
- HemB, Delta-aminolevulinic acid dehydratase (porphobilinogen synthase) (COG0113; EC 4.2.1.24): NIDE2741 (CBK42447.1, 327 aa)
- HemC, Porphobilinogen deaminase (COG0181; EC 2.5.1.61): NIDE2744 (CBK42450.1, 310 aa)
- HemD, Uroporphyrinogen-III synthase (COG1587; EC 4.2.1.75): NIDE2103 (CBK41823.1, 489 aa), NIDE2743 (CBK42449.1, 521 aa), NIDE4176 (CBK43844.1, 280 aa)
- HemE, Uroporphyrinogen-III decarboxylase (COG0407; EC 4.1.1.37): NIDE1215 (CBK40971.1, 341 aa)
- HemN, Coproporphyrinogen III oxidase, SAM-dependent (COG0635; EC 1.3.98.3): NIDE1853 (CBK41581.1, 392 aa)
- HemY, Protoporphyrinogen IX oxidase (COG1232; EC 1.3.3.4): NIDE1217 (CBK40973.1, 484 aa), NIDE3419 (CBK43105.1, 436 aa)
- HemH, Protoheme ferro-lyase (ferrochelatase) (COG0276; EC 4.99.1.1): NIDE1216 (CBK40972.1, 316 aa)
- CysG2, Siroheme synthase (precorrin-2 oxidase/ferrochelatase domain) (COG1648; EC 1.3.1.76): NIDE2764 (CBK42470.1, 217 aa)
Not found in this genome: HemF (COG0408), FldA (COG0716), HemJ (COG1981)
